Protein biosynthesis > translation elongation > eEF5 poly-P/G elongation factor activity
Utricularia gibba, MapMan bin assignment (PLAZA 5.0)

Identifier: 17.5.3
Parent bin: Protein biosynthesis > translation elongation
Child terms with annotated genes: Protein biosynthesis > translation elongation > eEF5 poly-P/G elongation factor activity > poly-P/G elongation factor (eEF5/eIF5A) (2); Protein biosynthesis > translation elongation > eEF5 poly-P/G elongation factor activity > regulatory eEF5 hypusination (2)

Protein biosynthesis > translation elongation > eEF5 poly-P/G elongation factor activity > poly-P/G elongation factor (eEF5/eIF5A) (2):
unitig_8.g3962, unitig_22.g5553

Protein biosynthesis > translation elongation > eEF5 poly-P/G elongation factor activity > regulatory eEF5 hypusination (2):
unitig_8.g3887, unitig_27.g24734
